A KEGG organism pathway
Organism: Halapricum salinum (Prokaryotes > Archaea > Methanobacteriota > Halapricum)
The steps and any description are KEGG's general ones. This genome's genes are matched to them by orthology.

Reaction sequence 1:
1. D-Gluconic acid => 2-Dehydro-3-deoxy-D-gluconate. D-Gluconic acid <=> 2-Dehydro-3-deoxy-D-gluconate + H2O (R01538, EC 4.2.1.140). Catalysed by gluconate/galactonate dehydratase: DV733_15585.
2. 2-Dehydro-3-deoxy-D-gluconate => 2-Dehydro-3-deoxy-6-phospho-D-gluconate. ATP + 2-Dehydro-3-deoxy-D-gluconate <=> ADP + 2-Dehydro-3-deoxy-6-phospho-D-gluconate (R01541, EC 2.7.1.45). Catalysed by 2-dehydro-3-deoxygluconokinase: DV733_15415, DV733_07800.
3. 2-Dehydro-3-deoxy-6-phospho-D-gluconate <=> D-Glyceraldehyde 3-phosphate + Pyruvate (R05605, EC 4.1.2.14, 4.1.2.55). Catalysed by 2-dehydro-3-deoxyphosphogluconate aldolase / (4S)-4-hydroxy-2-oxoglutarate aldolase: eda (DV733_06420).
4. D-Glyceraldehyde 3-phosphate => 3-Phospho-D-glyceroyl phosphate. D-Glyceraldehyde 3-phosphate + Orthophosphate + NAD+ <=> 3-Phospho-D-glyceroyl phosphate + NADH + H+ (R01061, EC 1.2.1.12). Catalysed by glyceraldehyde 3-phosphate dehydrogenase (phosphorylating): gap (DV733_07775).
5. 3-Phospho-D-glyceroyl phosphate => 3-Phospho-D-glycerate. ATP + 3-Phospho-D-glycerate <=> ADP + 3-Phospho-D-glyceroyl phosphate (R01512, EC 2.7.2.3). Catalysed by phosphoglycerate kinase: pgk (DV733_07770).

Reaction sequence 2 (genes listed for only part of it):
1. D-Gluconic acid => 2-Dehydro-3-deoxy-D-gluconate. Reaction R01538 (DV733_15585), as in step 1 of reaction sequence 1.
2. 2-Dehydro-3-deoxy-D-gluconate => 2-Dehydro-3-deoxy-6-phospho-D-gluconate. Reaction R01541 (DV733_15415, DV733_07800), as in step 2 of reaction sequence 1.
3. 2-Dehydro-3-deoxy-6-phospho-D-gluconate <=> D-Glyceraldehyde 3-phosphate + Pyruvate. Reaction R05605 (eda), as in step 3 of reaction sequence 1.
4. New starting compound: D-Galactonate => 2-Dehydro-3-deoxy-D-galactonate. D-Galactonate <=> 2-Dehydro-3-deoxy-D-galactonate + H2O (R03033, EC 4.2.1.140). Catalysed by gluconate/galactonate dehydratase: DV733_15585.
5. 2-Dehydro-3-deoxy-D-galactonate => 2-Dehydro-3-deoxy-6-phospho-D-galactonate. Reaction R03387. No gene is listed for this step.
6. 2-Dehydro-3-deoxy-6-phospho-D-galactonate => D-Glyceraldehyde 3-phosphate. 2-Dehydro-3-deoxy-6-phospho-D-galactonate <=> Pyruvate + D-Glyceraldehyde 3-phosphate (R01064, EC 4.1.2.55). Catalysed by 2-dehydro-3-deoxy-phosphogluconate/2-dehydro-3-deoxy-6-phosphogalactonate aldolase: eda.
7. D-Glyceraldehyde 3-phosphate => 3-Phospho-D-glycerate. D-Glyceraldehyde 3-phosphate + NADP+ + H2O <=> 3-Phospho-D-glycerate + NADPH + H+ (R01058, EC 1.2.1.90). Catalysed by glyceraldehyde-3-phosphate dehydrogenase [NAD(P)+]: DV733_08500. Alternatively: D-Glyceraldehyde 3-phosphate + NAD+ + H2O <=> 3-Phospho-D-glycerate + NADH + H+ (R10860, EC 1.2.1.90). Catalysed by glyceraldehyde-3-phosphate dehydrogenase [NAD(P)+]: DV733_08500.

Reaction sequence 3 (genes listed for only part of it):
1. beta-D-Glucose 6-phosphate => D-Glucono-1,5-lactone 6-phosphate. beta-D-Glucose 6-phosphate + NAD+ <=> D-Glucono-1,5-lactone 6-phosphate + NADH + H+ (R10907, EC 1.1.1.388). Catalysed by NAD+ dependent glucose-6-phosphate dehydrogenase: DV733_11575.
2. D-Glucono-1,5-lactone 6-phosphate => 6-Phospho-D-gluconate. Reaction R02035. No gene is listed for this step.
3. 6-Phospho-D-gluconate => D-Ribulose 5-phosphate. 6-Phospho-D-gluconate + NADP+ <=> D-Ribulose 5-phosphate + CO2 + NADPH + H+ (R01528, EC 1.1.1.44). Catalysed by 6-phosphogluconate dehydrogenase: gnd (DV733_11965). Alternatively: 6-Phospho-D-gluconate + NAD+ <=> D-Ribulose 5-phosphate + CO2 + NADH + H+ (R10221, EC 1.1.1.343). Catalysed by 6-phosphogluconate dehydrogenase: gnd.

Further reactions:
* D-Ribulose 5-phosphate <=> D-Ribose 5-phosphate. D-Ribose 5-phosphate <=> D-Ribulose 5-phosphate (R01056, EC 5.3.1.6). Catalysed by ribose 5-phosphate isomerase A: DV733_09675.
* D-Fructose 6-phosphate <=> alpha-D-Glucose 6-phosphate. alpha-D-Glucose 6-phosphate <=> D-Fructose 6-phosphate (R13199, EC 5.3.1.9). Catalysed by glucose-6-phosphate isomerase: DV733_07145.
* alpha-D-Glucose 6-phosphate <=> beta-D-Glucose 6-phosphate (R02739, EC 5.3.1.9). Catalysed by glucose-6-phosphate isomerase: DV733_07145.
* D-Fructose 1,6-bisphosphate <=> D-Glyceraldehyde 3-phosphate. D-Fructose 1,6-bisphosphate <=> Glycerone phosphate + D-Glyceraldehyde 3-phosphate (R01068, EC 4.1.2.13). Catalysed by fructose-bisphosphate aldolase, class II: DV733_16775; fructose-bisphosphate aldolase / 2-amino-3,7-dideoxy-D-threo-hept-6-ulosonate synthase: DV733_05035.
* D-Ribose 5-phosphate <=> 5-Phospho-alpha-D-ribose 1-diphosphate. ATP + D-Ribose 5-phosphate <=> AMP + 5-Phospho-alpha-D-ribose 1-diphosphate (R01049, EC 2.7.6.1). Catalysed by ribose-phosphate pyrophosphokinase: DV733_06540.
* D-Fructose 1,6-bisphosphate => D-Fructose 6-phosphate. D-Fructose 1,6-bisphosphate + H2O <=> D-Fructose 6-phosphate + Orthophosphate (R00762, EC 3.1.3.11). Catalysed by fructose-1,6-bisphosphatase I: DV733_14145, DV733_11480.
* D-Fructose 6-phosphate => D-Fructose 1,6-bisphosphate. ADP + D-Fructose 6-phosphate <=> AMP + D-Fructose 1,6-bisphosphate (R05805, EC 2.7.1.146). Catalysed by ADP-dependent phosphofructokinase/glucokinase: DV733_07550.
* alpha-D-Glucose 6-phosphate <=> beta-D-Fructose 6-phosphate (R02740, EC 5.3.1.9). Catalysed by glucose-6-phosphate isomerase: DV733_07145.
* D-Glycerate => 2-Phospho-D-glycerate. D-Glycerate + ATP <=> 2-Phospho-D-glycerate + ADP (R08572, EC 2.7.1.165). Catalysed by glycerate 2-kinase: DV733_16990.
* D-Glucose => D-Glucono-1,5-lactone. D-Glucose + Quinone <=> D-Glucono-1,5-lactone + Hydroquinone (R00305, EC 1.1.5.9). Catalysed by glucose dehydrogenase: DV733_16425.
* alpha-D-Ribose 1-phosphate <=> D-Ribose 5-phosphate (R01057, EC 5.4.2.2, 5.4.2.7). Catalysed by phosphomannomutase / phosphoglucomutase: glmM (DV733_07335); phosphopentomutase: DV733_02435.
* 2-Deoxy-D-ribose 1-phosphate <=> 2-Deoxy-D-ribose 5-phosphate (R02749, EC 5.4.2.7). Catalysed by phosphopentomutase: DV733_02435.
* 2-Deoxy-D-ribose 5-phosphate <=> D-Glyceraldehyde 3-phosphate. 2-Deoxy-D-ribose 5-phosphate <=> D-Glyceraldehyde 3-phosphate + Acetaldehyde (R01066, EC 4.1.2.4). Catalysed by deoxyribose-phosphate aldolase: deoC (DV733_10170).
* D-Ribose 1,5-bisphosphate <=> D-Ribulose 1,5-bisphosphate (R10555, EC 5.3.1.29). Catalysed by ribose 1,5-bisphosphate isomerase: DV733_06015, DV733_10460.
* alpha-D-Ribose 1-phosphate => D-Ribose 1,5-bisphosphate. alpha-D-Ribose 1-phosphate + ATP <=> D-Ribose 1,5-bisphosphate + ADP (R13089, EC 2.7.1.239). Catalysed by alpha-D-ribose-1-phosphate 5-kinase (ATP): DV733_06010.

Other genes on the map:
* DV733_00380: glucose dehydrogenase [K22969; EC 1.1.1.47]

The pathway described above: Pentose phosphate pathway - Halapricum salinum
KEGG pathway hsn00030
Class: Metabolism > Carbohydrate metabolism

The pentose phosphate pathway is a process of glucose turnover that produces NADPH as reducing equivalents and pentoses as essential parts of nucleotides. There are two different phases in the pathway. One is irreversible oxidative phase in which glucose-6P is converted to ribulose-5P by oxidative decarboxylation, and NADPH is generated. The other is reversible non-oxidative phase in which phosphorylated sugars are interconverted to generate xylulose-5P, ribulose-5P, and ribose-5P. Phosphoribosyl pyrophosphate (PRPP) formed from ribose-5P is an activated compound used in the biosynthesis of histidine and purine/pyrimidine nucleotides. This pathway map also shows the Entner-Doudoroff pathway where 6-P-gluconate is dehydrated and then cleaved into pyruvate and glyceraldehyde-3P.

Modules complete in this genome:
* PRPP biosynthesis, ribose-5P => PRPP (M00005)
* Semi-phosphorylative Entner-Doudoroff pathway, gluconate => glycerate-3P (M00308)
* Pentose bisphosphate pathway (nucleoside degradation), archaea, nucleoside/NMP => 3-PGA/glycerone phosphate (M00968)
